Amino acid metabolism > degradation > branched-chain amino acid > isoleucine
Fragaria vesca, MapMan bin assignment (PLAZA 5.0)

Identifier: 4.2.7.7
Parent bin: Amino acid metabolism > degradation > branched-chain amino acid
Child terms with annotated genes: Amino acid metabolism > degradation > branched-chain amino acid > isoleucine > 3-hydroxypropionate dehydrogenase (1)

Amino acid metabolism > degradation > branched-chain amino acid > isoleucine > 3-hydroxypropionate dehydrogenase (1):
FvH4_3g10220
